XMP biosynthesis via de novo pathway in Indicator maculatus

Class: Purine metabolism. Proteins placed by automatic annotation (unreviewed entries).

Sub-pathway: XMP from IMP
Step 1 of 1: IMP dehydrogenase (EC 1.1.1.205). Genes: Impdh1 (INDMAC_R07148, A0A7L1GI41), Impdh2 (INDMAC_R00080, A0A7L1GPB4)
  IMP + NAD(+) + H2O = XMP + NADH + H(+) [RHEA:11708]
